Methionine biosynthesis in Shigella dysenteriae Sd197

Genome GCF_000012005.1 (Gammaproteobacteria); 7 of 10 orthologous groups present.

- ThrA, Homoserine dehydrogenase (COG0460; EC 1.1.1.3): SDY_RS00010 (WP_005021004.1, 820 aa), SDY_RS18590 (WP_000110793.1, 810 aa)
- MetA, Homoserine O-succinyltransferase (COG1897; EC 2.3.1.46): SDY_RS21385 (WP_001122782.1, 309 aa)
- MetC, Cystathionine gamma-synthase (COG0626; EC 2.5.1.48): SDY_RS15080 (WP_005018220.1, 395 aa), SDY_RS18585 (WP_005015851.1, 386 aa)
- MetE, Methionine synthase II (cobalamin-independent) (COG0620; EC 2.1.1.14): SDY_RS19280 (WP_000153924.1, 753 aa)
- MetH1, Methionine synthase I (cobalamin-dependent), methyltransferase domain (COG0646; EC 2.1.1.13): SDY_RS21350 (WP_000095944.1, 1232 aa)
- MetH2, Methionine synthase I, cobalamin-binding domain (COG1410; EC 2.1.1.13): SDY_RS21350 (WP_000095944.1, 1232 aa)
- MetK, S-adenosylmethionine synthetase (COG0192; EC 2.5.1.6): SDY_RS15400 (WP_001062128.1, 384 aa)
Not found in this genome: MET2 (COG2021), MET17 (COG2873), MetK2 (COG1812)
